Organism: Homo sapiens
Evidence: text mining, prediction, high-throughput screens or automatic expansion of pathway diagrams; not curated as such by hand

Text-mined or predicted regulation:
1. Transcription factors without a cited paper, each regulates transcription of [this gene product]: ASCL1, BHLHE22, BHLHE40, CREB1, CREM, CTCFL, CUX1, ELF1, ETV4, FLI1, GABPA, GFI1B, HNF4G, IRF2, IRF9, KDM5B, KLF1, MAF, MAX, MAZ, MXI1, MYC, NEUROD1, NFE2, NFE2L2, NFKB1, NR2F1, NR2F2, NR2F6, PAX5, PBX2, PRDM14, RFX5, SMAD1, SNAI2, SNAPC4, SREBF2, TP53, ZBTB7A, ZEB2, ZHX1, ZHX2, ZKSCAN1, ZNF143, ZNF175, ZNF384, ZNF750 [ReMap, DoRothEA confidence D]; CEBPA, ESR1, ETS1, FOS, FOXA1, FOXP1, GATA2, GATA3, MITF [PAZAR, DoRothEA confidence D]; CTCF, EGR1, HNF4A, ZNF263 [PAZAR, ReMap, DoRothEA confidence B]; FOSL2, HSF1, MNT, RUNX1, STAT3 [ARACNe-GTEx, ReMap, DoRothEA confidence C]; POU2F2 [ENCODE-proximal]; TCF3, TFAP4 [HOCOMOCO, ReMap, DoRothEA confidence C]; TFAP2C [HOCOMOCO, PAZAR, ReMap, DoRothEA confidence B]; VDR [ARACNe-GTEx, JASPAR, PAZAR, ReMap, DoRothEA confidence A]; YY1 [HOCOMOCO, JASPAR, ReMap, DoRothEA confidence C]

Target: ELL
Identifier: P55199
Protein name: RNA polymerase II elongation factor ELL